Path2Models BMID000000142146: Riboflavin metabolism
Organism: Thiomonas sp. (strain 3As)
9 reactions and 5 genes.
The model assigns no subsystems; reactions are grouped by the KEGG pathway of their KEGG reaction, so a group may be only a fragment of its pathway. Arrows are two-way because the pipeline did not curate directions.

- H(+) + ATP + flavin mononucleotide <-> diphosphate(3-) + FAD in the intracellular. ATP:FMN adenylyltransferase (EC 2.7.7.2), encoded by THI_RS07550 [THI_1654].
- 3 H2O + GTP <-> 2 H(+) + diphosphate(3-) + formate + 2,5-diamino-4-hydroxy-6-(5-phosphonatoribosylamino)pyrimidine(3-) in the intracellular. GTP 7,8-8,9-dihydrolase (diphosphate-forming) (EC 3.5.4.25), encoded by ribBA [THI_2819].
- H(+) + H2O + 2,5-diamino-4-hydroxy-6-(5-phosphonatoribosylamino)pyrimidine(3-) <-> NH4(+) + 5-amino-6-(5-phospho-D-ribosylamino)uracil in the intracellular. 2,5-Diamino-6-hydroxy-4-(5-phosphoribosylamino)-pyrimidine 2-aminohydrolase (EC 3.5.4.26), encoded by ribD [THI_2815].
- H(+) + 5-amino-6-(5-phospho-D-ribosylamino)uracil + NADPH <-> 5-amino-6-(5-phospho-D-ribitylamino)uracil + NADP(+) in the intracellular. 5-amino-6-(5-phosphoribitylamino)uracil:NADP+ 1'-oxidoreductase (EC 1.1.1.193), encoded by ribD [THI_2815].
- H(+) + 1-deoxy-L-glycero-tetrulose 4-phosphate + formate <-> D-ribulose 5-phosphate(2-) in the intracellular. D-ribulose 5-phosphate formate-lyase (L-3,4-dihydroxybutan-2-one 4-phosphate-forming) (EC 4.1.99.12), encoded by ribBA [THI_2819].
- H(+) + flavin mononucleotide + ADP <-> riboflavin + ATP in the intracellular. ATP:riboflavin 5'-phosphotransferase (EC 2.7.1.26), encoded by THI_RS07550 [THI_1654].
- H(+) + riboflavin + 5-amino-6-(D-ribitylamino)uracil <-> H(+) + 2 6,7-dimethyl-8-(1-D-ribityl)lumazine in the intracellular. 6,7-Dimethyl-8-(1-D-ribityl)lumazine:6,7-dimethyl-8-(1-D-ribityl)lumazine 2,3-butanediyltransferase (EC 2.5.1.9), encoded by THI_RS12960 [THI_2816].
- H(+) + 6,7-dimethyl-8-(1-D-ribityl)lumazine + 2 H2O + phosphate <-> H(+) + 1-deoxy-L-glycero-tetrulose 4-phosphate + 5-amino-6-(D-ribitylamino)uracil in the intracellular. 5-amino-6-(D-ribitylamino)uracil butanedionetransferase (EC 2.5.1.78, 2.5.1.9), encoded by ribH [THI_2820].
- H(+) + CDP + flavin mononucleotide <-> riboflavin + CTP(3-) in the intracellular. CTP:riboflavin 5'-phosphotransferase (EC 2.7.1.161), encoded by THI_RS07550 [THI_1654].

Genes: ribBA, THI_RS07550, ribD, ribH, THI_RS12960